Coenzyme F0 biosynthesis in Amycolatopsis albispora

Class: Cofactor biosynthesis. Proteins placed by automatic annotation (unreviewed entries).

Member: 5-amino-6-(D-ribitylamino)uracil--L-tyrosine 4-hydroxyphenyl transferase (EC 2.5.1.147); 7,8-didemethyl-8-hydroxy-5-deazariboflavin synthase (EC 4.3.1.32). Genes: fbiC (A4R43_34635, A0A344LFX8)
  5-amino-6-(D-ribitylamino)uracil + L-tyrosine + S-adenosyl-L-methionine = 5-amino-5-(4-hydroxybenzyl)-6-(D-ribitylimino)-5,6-dihydrouracil + 2-iminoacetate + 5'-deoxyadenosine + L-methionine + H(+) [RHEA:55200]
  5-amino-5-(4-hydroxybenzyl)-6-(D-ribitylimino)-5,6-dihydrouracil + S-adenosyl-L-methionine = 7,8-didemethyl-8-hydroxy-5-deazariboflavin + 5'-deoxyadenosine + L-methionine + NH4(+) + H(+) [RHEA:55204]
